C5-Branched dibasic acid metabolism - Actinoalloteichus hymeniacidonis
KEGG pathway ahm00660
Organism: Actinoalloteichus hymeniacidonis (Prokaryotes > Bacteria > Actinomycetota > Actinoalloteichus)
Genes are placed on KEGG's reference pathway by orthology. The organism may not use every step.
Class: Metabolism > Carbohydrate metabolism

Isoleucine biosynthesis, pyruvate => 2-oxobutanoate (module M00535, partly present):
Step 1: Pyruvate => (R)-2-Methylmalate. Reaction R07399. No gene is listed for this step.
Step 2: (R)-2-Methylmalate <=> 2-Methylmaleate. (R)-2-Methylmalate <=> 2-Methylmaleate + H2O (R03896, EC 4.2.1.35). Catalysed by 3-isopropylmalate/(R)-2-methylmalate dehydratase large subunit: TL08_22650; 3-isopropylmalate/(R)-2-methylmalate dehydratase small subunit: TL08_22645.
Step 3: 2-Methylmaleate <=> D-erythro-3-Methylmalate. 2-Methylmaleate + H2O <=> D-erythro-3-Methylmalate (R03898, EC 4.2.1.35). Catalysed by 3-isopropylmalate/(R)-2-methylmalate dehydratase large subunit: TL08_22650; 3-isopropylmalate/(R)-2-methylmalate dehydratase small subunit: TL08_22645.
Step 4: D-erythro-3-Methylmalate <=> 2-Oxobutanoate. 2-Oxobutanoate + CO2 + NADH + H+ <=> D-erythro-3-Methylmalate + NAD+ (R00994, EC 1.1.1.85). Catalysed by 3-isopropylmalate dehydrogenase: TL08_22700.

Further reactions:
Pyruvate => (S)-2-Acetolactate. (S)-2-Acetolactate + CO2 <=> 2 Pyruvate (R00226, EC 2.2.1.6). Catalysed by acetolactate synthase I/II/III large subunit: TL08_12910, TL08_22735; acetolactate synthase I/III small subunit: TL08_22730.
Itaconate <=> Itaconyl-CoA. ATP + Itaconate + CoA <=> ADP + Orthophosphate + Itaconyl-CoA (R02404, EC 6.2.1.5). Catalysed by succinyl-CoA synthetase alpha subunit: TL08_24590; succinyl-CoA synthetase beta subunit: TL08_24595.
